Protein modification > lipidation > N-terminal myristoylation > N-myristoyltransferase
Brassica rapa, MapMan bin assignment (PLAZA 5.0)

Identifier: 18.3.1.1
Parent bin: Protein modification > lipidation > N-terminal myristoylation

Genes assigned to this bin (2):
- BraA01t01690Z
- BraA10t43525Z
